One subsystem of Gut microbiome atlas model msp_0863, a genome-scale metabolic model of unclassified Lachnospiraceae (metagenomic species pangenome msp_0863): 6 reactions.
The model file names no subsystems; reactions are grouped by the subsystem or pathway that their identifiers have in BiGG, VMH, KEGG or MetaCyc, so a group may be only a fragment of its pathway.

- ATP + D-Fructose => ADP + D-fructose-1-phosphate in the cytosol. ATP:D-fructose 1-phosphotransferase (EC 2.7.1.3), no gene assigned.
- ATP + D-fructose-1-phosphate => ADP + D-fructose-1,6-bisphosphate in the cytosol. ATP:D-fructose-1-phosphate 6-phosphotransferase (EC 2.7.1.56), no gene assigned.
- D-fructose-1-phosphate => Glycerone-phosphate + D-Glyceraldehyde in the cytosol. D-Fructose 1-phosphate D-glyceraldehyde-3-phosphate-lyase (EC 4.1.2.13), no gene assigned.
- GTP + D-Mannose1-phosphate <=> PPi + GDP-mannose in the cytosol. GTP:alpha-D-mannose-1-phosphate guanylyltransferase (EC 2.7.7.13), no gene assigned.
- NADPH + H+ + GDP-4-dehydro-D-rhamnose => NADP + GDP-L-fucose in the cytosol. GDP-L-fucose:NADP+ 4-oxidoreductase (3,5-epimerizing) (EC 1.1.1.271), no gene assigned.
- H+ + D-Fructose + Protein N-pros-phosphohistidine => D-fructose-1-phosphate + Protein histidine in the cytosol. Protein-N(pai)-phosphohistidine:sugar N(pai)-phosphotransferase (EC 2.7.1.69), no gene assigned.

Subsystem: Fructose and mannose metabolism